# Phenylalanine, tyrosine and tryptophan biosynthesis - Cyprinus carpio (common carp)
KEGG pathway ccar00400
Organism: Cyprinus carpio (common carp) (Eukaryotes > Animals > Fishes > Cypriniformes)
Projected from a reference pathway through KEGG orthologs, so not all of it need apply to this organism.
Class: Metabolism > Amino acid metabolism

Reactions
  Phenylpyruvate <=> L-Phenylalanine. L-Phenylalanine + 2-Oxoglutarate <=> Phenylpyruvate + L-Glutamate (R00694, EC 2.6.1.1, 2.6.1.5). Catalysed by tyrosine aminotransferase: 109108761, tat (109110169); aspartate aminotransferase, cytoplasmic: 109060878, 109069838, got1 (109077416), got1l1 (109104602); aspartate aminotransferase, mitochondrial: 109094318, got2a (109110584), 122140433, 122145669.
  3-(4-Hydroxyphenyl)pyruvate <=> L-Tyrosine. L-Tyrosine + 2-Oxoglutarate <=> 3-(4-Hydroxyphenyl)pyruvate + L-Glutamate (R00734, EC 2.6.1.1, 2.6.1.5). Catalysed by tyrosine aminotransferase: 109108761, tat; aspartate aminotransferase, cytoplasmic: 109060878, 109069838, got1, got1l1; aspartate aminotransferase, mitochondrial: 109094318, got2a, 122140433, 122145669.
  L-Phenylalanine => Phenylpyruvate. L-Phenylalanine + H2O + Oxygen <=> Phenylpyruvate + Ammonia + Hydrogen peroxide (R00689, EC 1.4.3.2). Catalysed by L-amino-acid oxidase: 109058498, 109064604, il4i1 (109103696).
  L-Phenylalanine => L-Tyrosine. Tetrahydrobiopterin + L-Phenylalanine + Oxygen <=> Dihydrobiopterin + L-Tyrosine + H2O (R01795, EC 1.14.16.1). Catalysed by phenylalanine-4-hydroxylase: pah (109084915), 109088679.
  L-Tyrosine => 3-(4-Hydroxyphenyl)pyruvate. L-Tyrosine + H2O + Oxygen <=> 3-(4-Hydroxyphenyl)pyruvate + Ammonia + Hydrogen peroxide (R00729, EC 1.4.3.2). Catalysed by L-amino-acid oxidase: 109058498, 109064604, il4i1.
